# Exopolysaccharide biosynthesis - Dickeya solani IPO 2222
KEGG pathway dso00543
Organism: Dickeya solani IPO 2222 (Prokaryotes > Bacteria > Enterobacteria > Dickeya)
The steps and any description are KEGG's general ones. This genome's genes are matched to them by orthology.
Class: Metabolism > Glycan biosynthesis and metabolism

Genes:
A4U42_15645: undecaprenyl-phosphate glucose phosphotransferase [K03606; EC 2.7.8.31]
A4U42_11795: serine acetyltransferase [K03819; EC 2.3.1.-]
A4U42_07635: undecaprenyl-phosphate alpha-N-acetylglucosaminyl 1-phosphate transferase [K02851; EC 2.7.8.33, 2.7.8.35]
A4U42_07590: lipopolysaccharide N-acetylmannosaminouronosyltransferase [K02852; EC 2.4.1.180]
A4U42_07600: 4-alpha-L-fucosyltransferase [K12582; EC 2.4.1.325]
cysE (A4U42_09985): serine O-acetyltransferase [K00640; EC 2.3.1.30]
